A KEGG organism pathway
Organism: Peptoniphilus genitalis (Prokaryotes > Bacteria > other Bacillota > Peptoniphilus)
Genes are placed on KEGG's reference pathway by orthology. The organism may not use every step.
Only part of this genome's gene assignments is listed here.

[Reaction sequence 1]
1. L-Serine => O-Acetyl-L-serine. L-Serine + Acetyl-CoA <=> O-Acetyl-L-serine + CoA (R00586, EC 2.3.1.30). Catalysed by serine O-acetyltransferase: M9426_07075.
2. O-Acetyl-L-serine + Hydrogen sulfide => L-Cysteine. O-Acetyl-L-serine + Hydrogen sulfide <=> L-Cysteine + Acetate (R00897, EC 2.5.1.47). Catalysed by cysteine synthase: cysK (M9426_07080).

[Further reactions]
  L-Homoserine => O-Succinyl-L-homoserine. Succinyl-CoA + L-Homoserine <=> CoA + O-Succinyl-L-homoserine (R01777, EC 2.3.1.46). Catalysed by homoserine O-succinyltransferase/O-acetyltransferase: metA (M9426_03995).

Name of this pathway: Sulfur metabolism - Peptoniphilus genitalis
KEGG pathway pgk00920
Class: Metabolism > Energy metabolism

[Modules complete in this genome]
  Cysteine biosynthesis, serine => cysteine (M00021)
